Organism: Zea mays
Source: CornCyc table of 20230103 (computationally predicted pathway/genome database)

Steps:
1. (2E,6E)-farnesyl diphosphate => (+)-(R)-germacrene-A + diphosphate (EC 4.2.3.23)
   no enzyme is linked to this step in the database
2. (+)-(R)-germacrene-A + dioxygen + a reduced [NADPH-hemoprotein reductase] => germacra-1(10),4,11(13)-trien-12-ol + H2O + an oxidized [NADPH-hemoprotein reductase]
   enzyme: enzyme, encoded by Zm00001eb164760, Zm00001eb385350
3. germacra-1(10),4,11(13)-trien-12-ol + a reduced [NADPH-hemoprotein reductase] + dioxygen => germacra-1(10),4,11(13)-trien-12-al + an oxidized [NADPH-hemoprotein reductase] + 2 H2O
   enzyme: enzyme, encoded by Zm00001eb164760, Zm00001eb385350
4. germacra-1(10),4,11(13)-trien-12-al + dioxygen + a reduced [NADPH-hemoprotein reductase] => germacrene acid + an oxidized [NADPH-hemoprotein reductase] + H2O + H+
   enzyme: enzyme, encoded by Zm00001eb164760, Zm00001eb385350
5. germacrene acid + a reduced [NADPH-hemoprotein reductase] + dioxygen => 6α-hydroxy-germacra-1(10),4,11(13)-trien-12-oate + an oxidized [NADPH-hemoprotein reductase] + H2O
   enzyme: enzyme, encoded by Zm00001eb079490
6. 6α-hydroxy-germacra-1(10),4,11(13)-trien-12-oate + H+ => costunolide + H2O (spontaneous)
7. germacrene acid + a reduced [NADPH-hemoprotein reductase] + dioxygen => 8α-hydroxy-germacra-1(10),4,11(13)-trien-12-oate + an oxidized [NADPH-hemoprotein reductase] + H2O
   no enzyme is linked to this step in the database
   follows step 4
8. 8α-hydroxy-germacra-1(10),4,11(13)-trien-12-oate + H+ => 8-epi-inunolide + H2O (spontaneous)
9. germacrene acid + a reduced [NADPH-hemoprotein reductase] + dioxygen => 8β-hydroxy-germacra-1(10),4,11(13)-trien-12-oate + an oxidized [NADPH-hemoprotein reductase] + H2O (EC 1.14.14.168)
   no enzyme is linked to this step in the database
   follows step 4
10. 8β-hydroxy-germacra-1(10),4,11(13)-trien-12-oate + H+ => inunolide + H2O
   no enzyme is linked to this step in the database

Genes (3): Zm00001eb164760, Zm00001eb385350, Zm00001eb079490

Pathway name: costunolide biosynthesis

Identifier: PWY-6540
Pathway class: Sesquiterpene Lactone Biosynthesis
Expected taxonomic range: Viridiplantae; cellular organisms
Expected taxonomic range: Viridiplantae; cellular organisms
References: PMID 12127586, 12011356, 11299372, 20351109

Summary (from the reference record of this pathway):
Chicory roots contain a number of bitter-tasting compounds called sesquiterpene lactones which are postulated to originate from a common germacranolide, (+)-costunolide. Sesquiterpenoid lactones are a major class of plant secondary metabolites mainly found in Asteraceae. The sesquiterpene lactones in chicory act as antifeedants towards insects and also suspected to act as antifungal and antibacterial agents. Several thousand sesquiterpenoid lactones are known, all of them contain either guaiane, eudesmane, or a germacrane structure of which (+)-costunolide is structurally the simplest and is generally accepted as the parent compound of guaianolides, eudesmanolides, or germacranolides [PMID 12011356]. Cichorium intybus roots are baked, ground and used as a coffee additive or substitute during times of coffee unavailability. Chicory leaves are used in Mediterranean cuisine, known as Belgium endive or French endive. Most of the enzymatic steps of costunolide biosynthesis I have been experimentally proven, and the cloning of the respective genes are underway [PMID 12011356], [PMID 11299372]. In Chicory the most abundant lactones are guaianolides called lactucin and lactucopicrin. The biosynthesis of lactucin is suggested to occur via the (+)-costunolide pathway. costunolide biosynthesis II pathway differs from costunolide biosynthesis I as three of its steps are catalyzed by the same enzyme namely, germacrene A oxidase (GAO1). This pathway is evolutionarily conserved in the three main subfamilies of Asteraceae as well as the basal phyllogenetic species; Barnadesia spinosa. The authors demonstrated the capacity of GAO1 enzymes to catalyze the non-natural substrate amphordiene to artemisinic acid. The amorphodiene oxidase enzyme showed little activity towards the oxidation of germacrene A, indicating that the ancestral GAO1 retained catalytic plasticity, where as the diverged AMO1 had lost that capacity [PMID 20351109].
